# Vesicle trafficking > exocytic trafficking > secretory vesicle trafficking

Organism: Medicago truncatula
Source: MapMan bin assignment (PLAZA 5.0)

Vesicle trafficking > exocytic trafficking > secretory vesicle trafficking > membrane trafficking factor (GFS9) (3):
Medtr2g038210 Medtr1g057130 Medtr4g127210

Vesicle trafficking > exocytic trafficking > secretory vesicle trafficking > ECHIDNA-YIP trafficking complex (3):
- Medtr7g113620
- Medtr1g084620
- Medtr4g128290

Identifier: 22.5.3
Parent bin: Vesicle trafficking > exocytic trafficking
Child terms with annotated genes: Vesicle trafficking > exocytic trafficking > secretory vesicle trafficking > membrane trafficking factor (GFS9) (3); Vesicle trafficking > exocytic trafficking > secretory vesicle trafficking > ECHIDNA-YIP trafficking complex (3)
